2817476.3 (emmamglass/ProbioticsAndWomensHealth): Butirosin and neomycin biosynthesis
Organism: Bacillus sanguinis
3 reactions and 4 genes.
The model file names no subsystems; reactions are grouped by the subsystem or pathway that their identifiers have in BiGG, VMH, KEGG or MetaCyc, so a group may be only a fragment of its pathway.
The model names genes by KEGG entries, such as ter:Tery_3252. These are probably homologs, not this organism's own genes.

1. FMN reductase, EC 1.5.1.-, 1.5.1.29, 1.5.1.38
   NADPH + FMN + H+ <-> NADP + FMNH2  (cytosol)
   Genes: ter:Tery_3252 or bnc:BCN_1600

2. Gamma-L-Glutamyl-Butirosin-B Gamma-Glutamyltransferase (Cyclizing), EC 2.3.2.-, 4.3.2.-, 4.3.2.6
   gamma-L-Glutamyl-butirosin B -> Butirosin B + 5-Oxoproline  (cytosol)
   Genes: ag:BAE07071

3. R08911, EC 5.1.3.-
   Butirosin B <-> Butirosin A  (cytosol)
   Genes: ag:BAE07070

Genes: ter:Tery_3252, bnc:BCN_1600, ag:BAE07071, ag:BAE07070